Pathway: Methane metabolism - Phaeoacremonium minimum
KEGG pathway tmn00680
Organism: Phaeoacremonium minimum (Eukaryotes > Fungi > Ascomycetes > Sordariomycetes)
Genes are placed on KEGG's reference pathway by orthology. The organism may not use every step.
Class: Metabolism > Energy metabolism

Methane is metabolized principally by methanotrophs and methanogens in the global carbon cycle. Methanotrophs consume methane as the only source of carbon, while methanogens produce methane as a metabolic byproduct. Methylotrophs, which are microorganisms that can obtain energy for growth by oxidizing one-carbon compounds, such as methanol and methane, are situated between methanotrophs and methanogens. Methanogens can obtain energy for growth by converting a limited number of substrates to methane under anaerobic conditions. Three types of methanogenic pathways are known: CO2 to methane, methanol to methane, and acetate to methane. Methanogens use 2-mercaptoethanesulfonate (CoM; coenzyme M) as the terminal methyl carrier in methanogenesis and have four enzymes for CoM biosynthesis. Coenzyme B-Coenzyme M heterodisulfide reductase (Hdr), requiring for the final reaction steps of methanogenic pathway, is divided into two types: cytoplasmic HdrABC in most methanogens and membrane-bound HdrED in Methanosarcina species. In methanotrophs and methyltrophs methane is oxidized to form formaldehyde, which is at the diverging point for further oxidation to CO2 for energy source and assimilation for biosynthesis. There are three pathways that convert formaldehyde to C2 or C3 compounds: serine pathway, ribulose monophosphate pathway, and xylulose monophosphate pathway. The first two pathways are found in prokaryotes and the third is found in yeast. As a special case of methylotrophs, various amines can be used as carbon sources in trimethylamine metabolism.

[Formaldehyde assimilation, xylulose monophosphate pathway (module M00344, complete in this genome)]
(1) Formaldehyde => Glycerone. D-Xylulose 5-phosphate + Formaldehyde <=> D-Glyceraldehyde 3-phosphate + Glycerone (R01440, EC 2.2.1.3). Catalysed by dihydroxyacetone synthase: UCRPA7_3396, UCRPA7_4269.
(2) Glycerone => Glycerone phosphate. ATP + Glycerone <=> ADP + Glycerone phosphate (R01011, EC 2.7.1.29). Catalysed by triose/dihydroxyacetone kinase / FAD-AMP lyase (cyclizing): UCRPA7_1104, UCRPA7_6890, UCRPA7_7089.
(3) Glycerone phosphate <=> D-Fructose 1,6-bisphosphate. D-Fructose 1,6-bisphosphate <=> Glycerone phosphate + D-Glyceraldehyde 3-phosphate (R01068, EC 4.1.2.13). Catalysed by fructose-bisphosphate aldolase, class II: UCRPA7_2032, UCRPA7_438, UCRPA7_7088.
(4) D-Fructose 1,6-bisphosphate => D-Fructose 6-phosphate. D-Fructose 1,6-bisphosphate + H2O <=> D-Fructose 6-phosphate + Orthophosphate (R00762, EC 3.1.3.11). Catalysed by fructose-1,6-bisphosphatase I: UCRPA7_2721.

[Serine biosynthesis, glycerate-3P => serine (module M00020, complete in this genome)]
(1) 3-Phospho-D-glycerate => 3-Phosphonooxypyruvate. 3-Phospho-D-glycerate + NAD+ <=> 3-Phosphonooxypyruvate + NADH + H+ (R01513, EC 1.1.1.95). Catalysed by D-3-phosphoglycerate dehydrogenase / 2-oxoglutarate reductase: UCRPA7_4617, UCRPA7_8359.
(2) 3-Phosphonooxypyruvate => O-Phospho-L-serine. O-Phospho-L-serine + 2-Oxoglutarate <=> 3-Phosphonooxypyruvate + L-Glutamate (R04173, EC 2.6.1.52). Catalysed by phosphoserine aminotransferase: UCRPA7_7830.
(3) O-Phospho-L-serine => L-Serine. O-Phospho-L-serine + H2O <=> L-Serine + Orthophosphate (R00582, EC 3.1.3.3). Catalysed by phosphoserine phosphatase: UCRPA7_5476.

[Further reactions]
* Glycine => L-Serine. 5,10-Methylenetetrahydrofolate + Glycine + H2O <=> Tetrahydrofolate + L-Serine (R00945, EC 2.1.2.1). Catalysed by glycine hydroxymethyltransferase: UCRPA7_5014.
* L-Serine => Hydroxypyruvate. L-Serine + Glyoxylate <=> Hydroxypyruvate + Glycine (R00588, EC 2.6.1.45). Catalysed by alanine-glyoxylate transaminase / serine-glyoxylate transaminase / serine-pyruvate transaminase: UCRPA7_5087.
* 2-Phospho-D-glycerate <=> Phosphoenolpyruvate. 2-Phospho-D-glycerate <=> Phosphoenolpyruvate + H2O (R00658, EC 4.2.1.11). Catalysed by enolase 1/2/3: UCRPA7_6595.
* Acetate <=> Acetyl phosphate. ATP + Acetate <=> ADP + Acetyl phosphate (R00315, EC 2.7.2.1). Catalysed by acetate kinase: UCRPA7_7641.
* Acetate <=> Acetyl-CoA. ATP + Acetate + CoA <=> AMP + Diphosphate + Acetyl-CoA (R00235, EC 6.2.1.1). Catalysed by acetyl-CoA synthetase: UCRPA7_213.
* D-Fructose 6-phosphate => D-Fructose 1,6-bisphosphate. ATP + D-Fructose 6-phosphate <=> ADP + D-Fructose 1,6-bisphosphate (R00756, EC 2.7.1.11). Catalysed by 6-phosphofructokinase 1: UCRPA7_5395.
* L-Serine => 5,10-Methylenetetrahydromethanopterin. L-Serine + 5,6,7,8-Tetrahydromethanopterin <=> 5,10-Methylenetetrahydromethanopterin + Glycine + H2O (R09099, EC 2.1.2.1). Catalysed by glycine hydroxymethyltransferase: UCRPA7_5014.
* 2-Phospho-D-glycerate <=> 3-Phospho-D-glycerate (R01518, EC 5.4.2.12). Catalysed by 2,3-bisphosphoglycerate-independent phosphoglycerate mutase: UCRPA7_2468.
* Formate => CO2. Formate + NAD+ <=> H+ + CO2 + NADH (R00519, EC 1.17.1.9). Catalysed by formate dehydrogenase: UCRPA7_7840.
* Formaldehyde <=> S-(Hydroxymethyl)glutathione. Glutathione + Formaldehyde <=> S-(Hydroxymethyl)glutathione (R06982, EC 4.4.1.22). Catalysed by S-(hydroxymethyl)glutathione synthase: UCRPA7_692.
* S-(Hydroxymethyl)glutathione => S-Formylglutathione. S-(Hydroxymethyl)glutathione + NAD+ <=> S-Formylglutathione + NADH + H+ (R06983, EC 1.1.1.284). Catalysed by S-(hydroxymethyl)glutathione dehydrogenase / alcohol dehydrogenase: UCRPA7_7473.
* S-Formylglutathione => Formate. S-Formylglutathione + H2O <=> Formate + Glutathione (R00527, EC 3.1.2.12). Catalysed by S-formylglutathione hydrolase: UCRPA7_376.
* Methanol => Formaldehyde. Methanol + Oxygen <=> Formaldehyde + Hydrogen peroxide (R00608, EC 1.1.3.13). Catalysed by alcohol oxidase: UCRPA7_6115, UCRPA7_6633.

[Compounds on the reference map, across all species]
CO2; Pyruvate; Acetyl-CoA; Acetate; Oxaloacetate; Glycine; Glyoxylate; Formate; L-Serine; Formaldehyde; Phosphoenolpyruvate; L-Tyrosine; D-Fructose 6-phosphate; Tetrahydrofolate; Glycerone phosphate; D-Glyceraldehyde 3-phosphate; Methanol; 5,10-Methylenetetrahydrofolate; (S)-Malate; Hydroxypyruvate; Glycerone; 3-Phospho-D-glycerate; D-Ribulose 5-phosphate; Methylamine; Acetyl phosphate; D-Xylulose 5-phosphate; CO; D-Glycerate; 2-Oxoadipate; D-Fructose 1,6-bisphosphate; Tyramine; Dimethylamine; Trimethylamine; Sulfoacetaldehyde; 2-Phospho-D-glycerate; Methanofuran; Coenzyme F420; Formylmethanofuran; O-Phospho-L-serine; S-Formylglutathione; N-Methyl-L-glutamate; Reduced coenzyme F420; Trimethylamine N-oxide; 5,6,7,8-Tetrahydromethanopterin; 5-Formyl-5,6,7,8-tetrahydromethanopterin; Methane; 3-Phosphonooxypyruvate; Coenzyme M; 2-(Methylthio)ethanesulfonate; 5,10-Methenyltetrahydromethanopterin; L-Malyl-CoA; 5,10-Methylenetetrahydromethanopterin; 5-Methyl-5,6,7,8-tetrahydromethanopterin; Coenzyme B; 5-Amino-6-(1-D-ribitylamino)uracil; Coenzyme M 7-mercaptoheptanoylthreonine-phosphate heterodisulfide; 3-Sulfopyruvate; D-arabino-Hex-3-ulose 6-phosphate; (2R)-O-Phospho-3-sulfolactate; (2R)-3-Sulfolactate; S-(Hydroxymethyl)glutathione; (R)-(Homo)2-citrate; 2-Oxopimelate; 2-Oxosuberate; 7-Oxoheptanoic acid; 7-Mercaptoheptanoic acid; 7-Mercaptoheptanoylthreonine; (-)-threo-Iso(homo)2-citrate; (R)-(Homo)3-citrate; (-)-threo-Iso(homo)3-citrate; 5-Methyl-H4SPT; Tetrahydrosarcinapterin; Coenzyme F420-3; Coenzyme F420-1; Coenzyme F420-0; 7,8-Didemethyl-8-hydroxy-5-deazariboflavin; (2S)-Lactyl-2-diphospho-5'-guanosine; (2S)-2-Phospholactate; cis-(Homo)2-aconitate; cis-(Homo)3-aconitate; gamma-Glutamyltyramine; (5-Formylfuran-3-yl)methyl phosphate; [5-(Aminomethyl)furan-3-yl]methyl phosphate; [5-(Aminomethyl)furan-3-yl]methyl diphosphate; (4-{4-[2-(gamma-L-Glutamylamino)ethyl]phenoxymethyl}furan-2-yl)methanamine; 5-Amino-5-(4-hydroxybenzyl)-6-(D-ribitylimino)-5,6-dihydrouracil; Dehydro coenzyme F420-0; Enolpyruvoyl-2-diphospho-5'-guanosine

[Modules complete in this genome]
* Serine biosynthesis, glycerate-3P => serine (M00020)
* Formaldehyde assimilation, xylulose monophosphate pathway (M00344)

[Related pathways]
* Glycolysis / Gluconeogenesis; Pentose phosphate pathway; Glycine, serine and threonine metabolism; Lysine biosynthesis; Glyoxylate and dicarboxylate metabolism; Riboflavin metabolism; Folate biosynthesis; Nitrogen metabolism; Sulfur metabolism
